Organism: Caloramator E03, genome GCF_006016075.1 (Clostridia); 8 of 8 orthologous groups of one pathway present.

- NtpA, Archaeal/vacuolar-type H+-ATPase catalytic subunit A/Vma1 (COG1155; EC 7.1.2.2): FDN13_RS04375 (WP_138979089.1, 590 aa), FDN13_RS04525 (WP_138979113.1, 589 aa)
  ATP + H2O + 4 H(+)(in) = ADP + phosphate + 5 H(+)(out)
- NtpB, Archaeal/vacuolar-type H+-ATPase subunit B/Vma2 (COG1156; EC 7.1.2.2): FDN13_RS04370 (WP_138979088.1, 460 aa), FDN13_RS04520 (WP_138981020.1, 456 aa)
  ATP + H2O + 4 H(+)(in) = ADP + phosphate + 5 H(+)(out)
- NtpI, Archaeal/vacuolar-type H+-ATPase subunit I/STV1 (COG1269; EC 7.1.2.2): FDN13_RS04400 (WP_138979092.1, 644 aa), FDN13_RS04545 (WP_138979117.1, 676 aa), FDN13_RS04550 (WP_138979118.1, 319 aa)
  ATP + H2O + 4 H(+)(in) = ADP + phosphate + 5 H(+)(out)
- NtpE, Archaeal/vacuolar-type H+-ATPase subunit E/Vma4 (COG1390; EC 7.1.2.2): FDN13_RS04390 (WP_138979091.1, 200 aa), FDN13_RS04530 (WP_138979114.1, 200 aa)
  ATP + H2O + 4 H(+)(in) = ADP + phosphate + 5 H(+)(out)
- NtpD, Archaeal/vacuolar-type H+-ATPase subunit D/Vma8 (COG1394; EC 7.1.2.2): FDN13_RS04365 (WP_168190072.1, 209 aa), FDN13_RS04515 (WP_138979112.1, 211 aa)
  ATP + H2O + 4 H(+)(in) = ADP + phosphate + 5 H(+)(out)
- NtpF, Archaeal/vacuolar-type H+-ATPase subunit F/Vma7 (COG1436; EC 7.1.2.2): FDN13_RS04380 (WP_207670906.1, 109 aa), FDN13_RS04535 (WP_138979115.1, 102 aa)
  ATP + H2O + 4 H(+)(in) = ADP + phosphate + 5 H(+)(out)
- NtpC, Archaeal/vacuolar-type H+-ATPase subunit C/Vma6 (COG1527; EC 7.1.2.2): FDN13_RS04385 (WP_138979090.1, 329 aa), FDN13_RS04555 (WP_138979119.1, 348 aa)
  ATP + H2O + 4 H(+)(in) = ADP + phosphate + 5 H(+)(out)
- NtpH, Archaeal/vacuolar-type H+-ATPase subunit H (COG2811; EC 7.1.2.2): FDN13_RS04405 (WP_138979093.1, 108 aa)
  ATP + H2O + 4 H(+)(in) = ADP + phosphate + 5 H(+)(out)

Pathway or system: A/V-type ATP synthase.
